Organism: Vaccinium macrocarpon
Source: MapMan bin assignment (PLAZA 5.0)

Genes assigned to this bin (1):
- vmacro15153

MapMan bin: Protein biosynthesis > ribosome biogenesis > small ribosomal subunit (SSU) > SSU processome > pre-40S ribosomal subunit nuclear assembly > assembly factor (UTP14)
Identifier: 17.1.3.2.1.11
Parent bin: Protein biosynthesis > ribosome biogenesis > small ribosomal subunit (SSU) > SSU processome > pre-40S ribosomal subunit nuclear assembly
